L-serine biosynthesis in Noviherbaspirillum galbum

Class: Amino-acid biosynthesis. Proteins placed by automatic annotation (unreviewed entries).

Sub-pathway: L-serine from 3-phospho-D-glycerate
Step 1 of 3: phosphoglycerate dehydrogenase (EC 1.1.1.95); 2-oxoglutarate reductase (EC 1.1.1.399). Genes: serA (G3574_01250, A0A6B3SGG2)
  (2R)-3-phosphoglycerate + NAD(+) = 3-phosphooxypyruvate + NADH + H(+) [RHEA:12641]
  (R)-2-hydroxyglutarate + NAD(+) = 2-oxoglutarate + NADH + H(+) [RHEA:49612]
Step 2 of 3: phosphoserine transaminase (EC 2.6.1.52). Genes: serC (G3574_05985, A0A6B3SIV0)
  O-phospho-L-serine + 2-oxoglutarate = 3-phosphooxypyruvate + L-glutamate [RHEA:14329]
  4-(phosphooxy)-L-threonine + 2-oxoglutarate = (R)-3-hydroxy-2-oxo-4-phosphooxybutanoate + L-glutamate [RHEA:16573]
Step 3 of 3: phosphoserine phosphatase (EC 3.1.3.3). Genes: serB (G3574_01795, A0A6B3SG28)
  O-phospho-D-serine + H2O = D-serine + phosphate [RHEA:24873]
  O-phospho-L-serine + H2O = L-serine + phosphate [RHEA:21208]
